Pathway: DNA replication - Aerococcus tenax
KEGG pathway atj03030
Organism: Aerococcus tenax (Prokaryotes > Bacteria > Bacilli > Aerococcus)
Derived from the reference map by orthology, which does not show that the pathway is active here.
Class: Genetic Information Processing > Replication and repair

A complex network of interacting proteins and enzymes is required for DNA replication. Generally, DNA replication follows a multistep enzymatic pathway. At the DNA replication fork, a DNA helicase (DnaB or MCM complex) precedes the DNA synthetic machinery and unwinds the duplex parental DNA in cooperation with the SSB or RPA. On the leading strand, replication occurs continuously in a 5 to 3 direction, whereas on the lagging strand, DNA replication occurs discontinuously by synthesis and joining of short Okazaki fragments. In prokaryotes, the leading strand replication apparatus consists of a DNA polymerase (pol III core), a sliding clamp (beta), and a clamp loader (gamma delta complex). The DNA primase (DnaG) is needed to form RNA primers. Normally, during replication of the lagging-strand DNA template, an RNA primer is removed either by an RNase H or by the 5 to 3 exonuclease activity of DNA pol I, and the DNA ligase joins the Okazaki fragments. In eukaryotes, three DNA polymerases (alpha, delta, and epsilon) have been identified. DNA primase forms a permanent complex with DNA polymerase alpha. PCNA and RFC function as a clamp and a clamp loader. FEN 1 and RNase H1 remove the RNA from the Okazaki fragments and DNA ligase I joins the DNA.

## Genes
DBT50_009400: DNA polymerase III subunit alpha [K02337; EC 2.7.7.7]
DBT50_003700: PolC-type DNA polymerase III [K03763; EC 2.7.7.7]
dnaX (DBT50_0001065): DNA polymerase III subunit gamma/tau [K02343; EC 2.7.7.7]
holB (DBT50_0001040): DNA polymerase III subunit delta' [K02341; EC 2.7.7.7]
holA (DBT50_008360): DNA polymerase III subunit delta [K02340; EC 2.7.7.7]
dnaN (DBT50_0000010): DNA polymerase III subunit beta [K02338; EC 2.7.7.7]
dnaB (DBT50_0000130): replicative DNA helicase [K02314; EC 5.6.2.3]
dnaG (DBT50_003240): DNA primase [K02316; EC 2.7.7.101]
ssb (DBT50_0000085): single-stranded DNA-binding protein [K03111]
ssb (DBT50_002845): single-stranded DNA-binding protein [K03111]
DBT50_004410: ribonuclease HI family protein [K03469; EC 3.1.26.4]
DBT50_003880: ribonuclease HII [K03470; EC 3.1.26.4]
polA (DBT50_008760): DNA polymerase I [K02335; EC 2.7.7.7]
ligA (DBT50_006485): NAD-dependent DNA ligase LigA [K01972; EC 6.5.1.2]
